A KEGG organism pathway
Organism: Lacticaseibacillus pabuli (Prokaryotes > Bacteria > Bacilli > Lacticaseibacillus)
Projected from a reference pathway through KEGG orthologs, so not all of it need apply to this organism.
Only part of this genome's gene assignments is listed here.

[Reaction sequence 1]
Step 1: 5-(2-Hydroxyethyl)-4-methylthiazole => 4-Methyl-5-(2-phosphooxyethyl)thiazole. ATP + 5-(2-Hydroxyethyl)-4-methylthiazole <=> ADP + 4-Methyl-5-(2-phosphooxyethyl)thiazole (R04448, EC 2.7.1.50). Catalysed by hydroxyethylthiazole kinase: thiM (PQ472_08150).
Step 2: New starting compound: 4-Amino-5-hydroxymethyl-2-methylpyrimidine => 4-Amino-2-methyl-5-(phosphooxymethyl)pyrimidine. ATP + 4-Amino-5-hydroxymethyl-2-methylpyrimidine <=> ADP + 4-Amino-2-methyl-5-(phosphooxymethyl)pyrimidine (R03471, EC 2.7.1.49). Catalysed by hydroxymethylpyrimidine/phosphomethylpyrimidine kinase: thiD (PQ472_01895), thiD (PQ472_08155).
Step 3: 4-Amino-2-methyl-5-(phosphooxymethyl)pyrimidine => 4-Amino-5-hydroxymethyl-2-methylpyrimidine diphosphate. ATP + 4-Amino-2-methyl-5-(phosphooxymethyl)pyrimidine <=> ADP + 4-Amino-5-hydroxymethyl-2-methylpyrimidine diphosphate (R04509, EC 2.7.4.7). Catalysed by hydroxymethylpyrimidine/phosphomethylpyrimidine kinase: thiD.
Step 4: 4-Amino-5-hydroxymethyl-2-methylpyrimidine diphosphate + 4-Methyl-5-(2-phosphooxyethyl)thiazole => Thiamin monophosphate. 4-Amino-5-hydroxymethyl-2-methylpyrimidine diphosphate + 4-Methyl-5-(2-phosphooxyethyl)thiazole <=> Diphosphate + Thiamin monophosphate (R03223, EC 2.5.1.3). Catalysed by thiamine-phosphate pyrophosphorylase: thiE (PQ472_08165).

[Further reactions]
  Adenylyl-[sulfur-carrier protein] => Thiocarboxy-[sulfur-carrier protein]. [Enzyme]-S-sulfanylcysteine + Adenylyl-[sulfur-carrier protein] + Reduced acceptor <=> AMP + Thiocarboxy-[sulfur-carrier protein] + [Enzyme]-cysteine + Acceptor (R07461, EC 2.8.1.4). Catalysed by tRNA uracil 4-sulfurtransferase: thiI (PQ472_07090).
  4-Amino-5-hydroxymethyl-2-methylpyrimidine diphosphate + 2-(2-Carboxy-4-methylthiazol-5-yl)ethyl phosphate => Thiamin monophosphate. 4-Amino-5-hydroxymethyl-2-methylpyrimidine diphosphate + 2-(2-Carboxy-4-methylthiazol-5-yl)ethyl phosphate <=> Thiamin monophosphate + Diphosphate + CO2 (R10712, EC 2.5.1.3). Catalysed by thiamine-phosphate pyrophosphorylase: thiE.
  Thiamin monophosphate => Thiamine. Thiamin monophosphate + H2O <=> Thiamine + Orthophosphate (R02135, EC 3.1.3.100). Catalysed by ribosome biogenesis GTPase / thiamine phosphate phosphatase: rsgA (PQ472_05445), rsgA (PQ472_12215).
  Thiamin diphosphate => Thiamin monophosphate. Thiamin diphosphate + H2O <=> Thiamin monophosphate + Orthophosphate (R00615, EC 3.6.1.-). Catalysed by ribosome biogenesis GTPase / thiamine phosphate phosphatase: rsgA.

The pathway described above: Thiamine metabolism - Lacticaseibacillus pabuli
KEGG pathway lpab00730
Class: Metabolism > Metabolism of cofactors and vitamins

[Modules complete in this genome]
  Thiamine salvage pathway, HMP/HET => TMP (M00899)
